Glycine, serine and threonine metabolism - Halomonas halophila
KEGG pathway hhao00260
Organism: Halomonas halophila (Prokaryotes > Bacteria > other Gammaproteobacteria > Halomonas)
Derived from the reference map by orthology, which does not show that the pathway is active here.
Class: Metabolism > Amino acid metabolism

Serine is derived from 3-phospho-D-glycerate, an intermediate of glycolysis, and glycine is derived from serine. Threonine is an essential amino acid, which animals cannot synthesize. In bacteria and plants, threonine is derived from aspartate.

Betaine degradation, bacteria, betaine => pyruvate (module M00975, complete in this genome):
1) Betaine => N,N-Dimethylglycine. Betaine + NADH + H+ + Oxygen <=> N,N-Dimethylglycine + NAD+ + Formaldehyde + H2O (R13016, EC 1.14.13.251). Catalysed by glycine betaine monooxygenase A: QWG60_12950; glycine betaine monooxygenase B: QWG60_12945.
2) N,N-Dimethylglycine => Sarcosine. N,N-Dimethylglycine + 2 Oxidized ferredoxin + H2O <=> Sarcosine + Formaldehyde + 2 Reduced ferredoxin + 2 H+ (R13028, EC 1.5.7.3). Catalysed by N,N-dimethylglycine/sarcosine dehydrogenase: dgcA (QWG60_12990); N,N-dimethylglycine/sarcosine dehydrogenase ferredoxin subunit: QWG60_12985; N,N-dimethylglycine/sarcosine catabolism electron transfer flavoprotein subunit alpha: QWG60_12980; N,N-dimethylglycine/sarcosine catabolism electron transfer flavoprotein subunit beta: QWG60_12975.
3) Sarcosine => Glycine. Sarcosine + H2O + Oxygen <=> Glycine + Formaldehyde + Hydrogen peroxide (R00610, EC 1.5.3.1). Catalysed by sarcosine oxidase, subunit alpha: QWG60_12905; sarcosine oxidase, subunit beta: QWG60_12915; sarcosine oxidase, subunit delta: QWG60_12910; sarcosine oxidase, subunit gamma: soxG (QWG60_12900). Alternatively: Sarcosine + Tetrahydrofolate + Oxygen <=> Glycine + 5,10-Methylenetetrahydrofolate + Hydrogen peroxide (R12967, EC 1.5.3.24). Catalysed by sarcosine oxidase, subunit alpha: QWG60_12905; sarcosine oxidase, subunit beta: QWG60_12915; sarcosine oxidase, subunit delta: QWG60_12910; sarcosine oxidase, subunit gamma: soxG. Alternatively: Sarcosine + 2 Oxidized ferredoxin + H2O <=> Glycine + Formaldehyde + 2 Reduced ferredoxin + 2 H+ (R13029, EC 1.5.7.3). Catalysed by N,N-dimethylglycine/sarcosine dehydrogenase: dgcA; N,N-dimethylglycine/sarcosine dehydrogenase ferredoxin subunit: QWG60_12985; N,N-dimethylglycine/sarcosine catabolism electron transfer flavoprotein subunit alpha: QWG60_12980; N,N-dimethylglycine/sarcosine catabolism electron transfer flavoprotein subunit beta: QWG60_12975.
4) Glycine <=> L-Serine. 5,10-Methylenetetrahydrofolate + Glycine + H2O <=> Tetrahydrofolate + L-Serine (R00945, EC 2.1.2.1). Catalysed by glycine hydroxymethyltransferase: glyA (QWG60_03800), glyA (QWG60_12920).
5) L-Serine => Pyruvate. L-Serine <=> Pyruvate + Ammonia (R00220, EC 4.3.1.17, 4.3.1.19). Catalysed by L-serine dehydratase: QWG60_13030; threonine dehydratase: ilvA (QWG60_00135).

Threonine biosynthesis, aspartate => homoserine => threonine (module M00018, complete in this genome):
1) L-Aspartate => 4-Phospho-L-aspartate. ATP + L-Aspartate <=> ADP + 4-Phospho-L-aspartate (R00480, EC 2.7.2.4). Catalysed by aspartate kinase: QWG60_14165.
2) 4-Phospho-L-aspartate => L-Aspartate 4-semialdehyde. L-Aspartate 4-semialdehyde + Orthophosphate + NADP+ <=> 4-Phospho-L-aspartate + NADPH + H+ (R02291, EC 1.2.1.11). Catalysed by aspartate-semialdehyde dehydrogenase: asd (QWG60_07185).
3) L-Aspartate 4-semialdehyde <=> L-Homoserine. L-Homoserine + NAD+ <=> L-Aspartate 4-semialdehyde + NADH + H+ (R01773, EC 1.1.1.3). Catalysed by homoserine dehydrogenase: QWG60_14715. Alternatively: L-Homoserine + NADP+ <=> L-Aspartate 4-semialdehyde + NADPH + H+ (R01775, EC 1.1.1.3). Catalysed by homoserine dehydrogenase: QWG60_14715.
4) L-Homoserine => O-Phospho-L-homoserine. ATP + L-Homoserine <=> ADP + O-Phospho-L-homoserine (R01771, EC 2.7.1.39). Catalysed by homoserine kinase type II: QWG60_01490.
5) O-Phospho-L-homoserine => L-Threonine. O-Phospho-L-homoserine + H2O <=> L-Threonine + Orthophosphate (R01466, EC 4.2.3.1). Catalysed by threonine synthase: thrC (QWG60_14710).

Ectoine biosynthesis, aspartate => ectoine (module M00033, complete in this genome):
1) L-Aspartate => 4-Phospho-L-aspartate. Reaction R00480 (QWG60_14165), as in step 1 of module M00018.
2) 4-Phospho-L-aspartate => L-Aspartate 4-semialdehyde. Reaction R02291 (asd), as in step 2 of module M00018.
3) L-Aspartate 4-semialdehyde => L-2,4-Diaminobutanoate. L-Glutamate + L-Aspartate 4-semialdehyde <=> 2-Oxoglutarate + L-2,4-Diaminobutanoate (R06977, EC 2.6.1.76). Catalysed by diaminobutyrate-2-oxoglutarate transaminase: ectB (QWG60_08410); L-2,4-diaminobutyrate transaminase: QWG60_03480.
4) L-2,4-Diaminobutanoate => N(gamma)-Acetyldiaminobutyrate. L-2,4-Diaminobutanoate + Acetyl-CoA <=> N(gamma)-Acetyldiaminobutyrate + CoA (R06978, EC 2.3.1.178). Catalysed by L-2,4-diaminobutyric acid acetyltransferase: ectA (QWG60_08405).
5) N(gamma)-Acetyldiaminobutyrate => Ectoine. N(gamma)-Acetyldiaminobutyrate <=> H2O + Ectoine (R06979, EC 4.2.1.108). Catalysed by L-ectoine synthase: QWG60_08415.

Ectoine degradation, ectoine => aspartate (module M00919, complete in this genome):
1) Ectoine => N(alpha)-Acetyl-L-2,4-diaminobutyrate. Ectoine + H2O <=> N(alpha)-Acetyl-L-2,4-diaminobutyrate (R09800, EC 3.5.4.44). Catalysed by ectoine hydrolase: doeA (QWG60_03440).
2) N(alpha)-Acetyl-L-2,4-diaminobutyrate => L-2,4-Diaminobutanoate. N(alpha)-Acetyl-L-2,4-diaminobutyrate + H2O <=> L-2,4-Diaminobutanoate + Acetate (R09801, EC 3.5.1.125). Catalysed by N2-acetyl-L-2,4-diaminobutanoate deacetylase: doeB (QWG60_03445).
3) L-2,4-Diaminobutanoate => L-Aspartate 4-semialdehyde. Reaction R06977 (ectB, QWG60_03480), as in step 3 of module M00033.
4) L-Aspartate 4-semialdehyde => L-Aspartate. L-Aspartate 4-semialdehyde + NAD+ + H2O <=> L-Aspartate + NADH + H+ (R09805, EC 1.2.1.-). Catalysed by aspartate-semialdehyde dehydrogenase: QWG60_03475.

Serine biosynthesis, glycerate-3P => serine (module M00020, complete in this genome):
1) 3-Phospho-D-glycerate <=> 3-Phosphonooxypyruvate. 3-Phospho-D-glycerate + NAD+ <=> 3-Phosphonooxypyruvate + NADH + H+ (R01513, EC 1.1.1.95). Catalysed by D-3-phosphoglycerate dehydrogenase / 2-oxoglutarate reductase: serA (QWG60_00360).
2) 3-Phosphonooxypyruvate <=> O-Phospho-L-serine. O-Phospho-L-serine + 2-Oxoglutarate <=> 3-Phosphonooxypyruvate + L-Glutamate (R04173, EC 2.6.1.52). Catalysed by phosphoserine aminotransferase: serC (QWG60_09385).
3) O-Phospho-L-serine => L-Serine. O-Phospho-L-serine + H2O <=> L-Serine + Orthophosphate (R00582, EC 3.1.3.3). Catalysed by phosphoserine phosphatase: serB (QWG60_04125).

Betaine biosynthesis, choline => betaine (module M00555, complete in this genome):
1) Choline => Betaine aldehyde. Choline + Acceptor <=> Betaine aldehyde + Reduced acceptor (R01025, EC 1.1.99.1). Catalysed by choline dehydrogenase: betA (QWG60_11675).
2) Betaine aldehyde => Betaine. Betaine aldehyde + NAD+ + H2O <=> Betaine + NADH + 2 H+ (R02565, EC 1.2.1.8). Catalysed by betaine-aldehyde dehydrogenase: QWG60_09680, betB (QWG60_11670), QWG60_15130. Alternatively: Betaine aldehyde + NADP+ + H2O <=> Betaine + NADPH + 2 H+ (R02566, EC 1.2.1.8). Catalysed by betaine-aldehyde dehydrogenase: QWG60_09680, betB, QWG60_15130.

Glycine cleavage system (module M00621, complete in this genome):
1) Glycine + Lipoylprotein <=> [Protein]-S8-aminomethyldihydrolipoyllysine + CO2 (R03425, EC 1.4.4.2). Catalysed by glycine cleavage system P protein (glycine dehydrogenase): gcvP (QWG60_08030).
2) [Protein]-S8-aminomethyldihydrolipoyllysine + Tetrahydrofolate <=> Dihydrolipoylprotein + 5,10-Methylenetetrahydrofolate + Ammonia (R04125, EC 2.1.2.10). Catalysed by glycine cleavage system T protein (aminomethyltransferase): gcvT (QWG60_08045).
3) Dihydrolipoylprotein => Lipoylprotein. Dihydrolipoylprotein + NAD+ <=> Lipoylprotein + NADH + H+ (R03815, EC 1.8.1.4). Catalysed by dihydrolipoyl dehydrogenase: lpdA (QWG60_05995).
4) From the substrate of step 2: Glycine + Tetrahydrofolate => Ammonia + 5,10-Methylenetetrahydrofolate. Glycine + Tetrahydrofolate + NAD+ <=> 5,10-Methylenetetrahydrofolate + Ammonia + CO2 + NADH + H+ (R01221, EC 1.4.1.27). Catalysed by glycine cleavage system P protein (glycine dehydrogenase): gcvP; dihydrolipoyl dehydrogenase: lpdA; glycine cleavage system T protein (aminomethyltransferase): gcvT; glycine cleavage system H protein: gcvH (QWG60_08035).

Further reactions:
Betaine => N,N-Dimethylglycine. Betaine + L-Homocysteine <=> N,N-Dimethylglycine + L-Methionine (R02821, EC 2.1.1.5). Catalysed by betaine-homocysteine S-methyltransferase: QWG60_02820.
Ectoine => 5-Hydroxyectoine. Ectoine + 2-Oxoglutarate + Oxygen <=> 5-Hydroxyectoine + Succinate + CO2 (R08050, EC 1.14.11.55). Catalysed by ectoine hydroxylase: thpD (QWG60_01470).
5-Hydroxyectoine <=> (2S,3S)-2-Acetamido-3-hydroxy-4-aminobutyrate. 5-Hydroxyectoine + H2O <=> (2S,3S)-2-Acetamido-3-hydroxy-4-aminobutyrate (R13638, EC 3.5.4.44). Catalysed by ectoine hydrolase: doeA.
(2S,3S)-2-Acetamido-3-hydroxy-4-aminobutyrate => 4-Amino-L-allothreonine. (2S,3S)-2-Acetamido-3-hydroxy-4-aminobutyrate + H2O <=> 4-Amino-L-allothreonine + Acetate (R13639, EC 3.5.1.125). Catalysed by N2-acetyl-L-2,4-diaminobutanoate deacetylase: doeB.
Glycine <=> L-2-Amino-3-oxobutanoic acid. Acetyl-CoA + Glycine <=> CoA + L-2-Amino-3-oxobutanoic acid (R00371, EC 2.3.1.29). Catalysed by glycine C-acetyltransferase: kbl (QWG60_11275).
L-Threonine => 2-Oxobutanoate. L-Threonine <=> 2-Oxobutanoate + Ammonia (R00996, EC 4.3.1.19). Catalysed by threonine dehydratase: ilvA.
L-Threonine => L-2-Amino-3-oxobutanoic acid. L-Threonine + NAD+ <=> L-2-Amino-3-oxobutanoic acid + NADH + H+ (R01465, EC 1.1.1.103). Catalysed by threonine 3-dehydrogenase: tdh (QWG60_11280).
L-Serine <=> D-Serine (R00589, EC 5.1.1.10). Catalysed by amino-acid racemase: QWG60_05555.
L-Serine => Phosphatidylserine. CDP-diacylglycerol + L-Serine <=> CMP + Phosphatidylserine (R01800, EC 2.7.8.8). Catalysed by CDP-diacylglycerol---serine O-phosphatidyltransferase: pssA (QWG60_14930).
L-Serine => L-Tryptophan. L-Serine + Indoleglycerol phosphate <=> L-Tryptophan + D-Glyceraldehyde 3-phosphate + H2O (R02722, EC 4.2.1.20). Catalysed by tryptophan synthase alpha chain: trpA (QWG60_02265), trpA (QWG60_07210); tryptophan synthase beta chain: trpB (QWG60_02260), trpB (QWG60_07205).
D-Glycerate <=> Hydroxypyruvate. D-Glycerate + NAD+ <=> Hydroxypyruvate + NADH + H+ (R01388, EC 1.1.1.29, 1.1.1.81). Catalysed by glycerate dehydrogenase: QWG60_08245; glyoxylate/hydroxypyruvate reductase: QWG60_03425.
D-Glycerate <=> Hydroxypyruvate. D-Glycerate + NADP+ <=> Hydroxypyruvate + NADPH + H+ (R01392, EC 1.1.1.79, 1.1.1.81). Catalysed by glyoxylate/hydroxypyruvate reductase: QWG60_03425.
D-Glycerate => 2-Phospho-D-glycerate. D-Glycerate + ATP <=> 2-Phospho-D-glycerate + ADP (R08572, EC 2.7.1.165). Catalysed by glycerate 2-kinase: QWG60_03165.
2-Phospho-D-glycerate <=> 3-Phospho-D-glycerate (R01518, EC 5.4.2.11, 5.4.2.12). Catalysed by 2,3-bisphosphoglycerate-dependent phosphoglycerate mutase: QWG60_15145; 2,3-bisphosphoglycerate-independent phosphoglycerate mutase: gpmI (QWG60_00185).

Modules complete in this genome:
Serine biosynthesis, glycerate-3P => serine (M00020)
Ectoine biosynthesis, aspartate => ectoine (M00033)
Threonine biosynthesis, aspartate => homoserine => threonine (M00018)
Betaine biosynthesis, choline => betaine (M00555)
Glycine cleavage system (M00621)
Betaine degradation, bacteria, betaine => pyruvate (M00975)
Ectoine degradation, ectoine => aspartate (M00919)
